Organism: Lophiotrema nucula. Proteins placed by automatic annotation (unreviewed entries).

Sub-pathway: glycerone phosphate from glycerol (oxidative route)
Step 2 of 2: glycerone kinase (EC 2.7.1.29); triokinase (EC 2.7.1.28). Genes: BDV96DRAFT_603152 (A0A6A5YZL2), BDV96DRAFT_593398 (A0A6A5ZUF8)
  dihydroxyacetone + ATP = dihydroxyacetone phosphate + ADP + H(+) [RHEA:15773]
  D-glyceraldehyde + ATP = D-glyceraldehyde 3-phosphate + ADP + H(+) [RHEA:13941]

Pathway: glycerol fermentation (polyol metabolism) in Lophiotrema nucula.
